One subsystem of EMBL GEMs Thermoanaerobacter uzonensis DSM 18761, a genome-scale metabolic model of Thermoanaerobacter uzonensis DSM 18761: 85 reactions and 36 genes.
The model file names no subsystems; reactions are grouped by the subsystem or pathway that their identifiers have in BiGG, VMH, KEGG or MetaCyc, so a group may be only a fragment of its pathway.

- AMP + ATP ⇌ 2 ADP in the cytosol. Adenylate kinase (EC 2.7.4.3), encoded by WP_072969563.1.
- AMP + GTP ⇌ ADP + GDP in the cytosol. Adentylate kinase (GTP) (EC 2.7.4.4), encoded by WP_072969563.1.
- ATP + H+ + H2O → ITP + Ammonium in the cytosol. ATP amine hydrolysis (spontaneous) (EC 3.5.4.18), spontaneous (no gene).
- AMP + ITP ⇌ ADP + IDP in the cytosol. Adentylate kinase (ITP), encoded by WP_072969563.1.
- H2O + ITP → H+ + IDP + Phosphate in the cytosol. Nucleoside-triphosphatase (ITP) (EC 3.6.1.5), encoded by WP_072967471.1.
- H2O + ITP → H+ + IMP + Diphosphate in the cytosol. Nucleoside triphosphate pyrophosphorylase (itp) (EC 3.6.1.8), encoded by WP_072967332.1 or WP_072968795.1.
- Cytosine + H+ + H2O → Ammonium + Uracil in the cytosol. Cytosine deaminase (EC 3.5.4.1), encoded by WP_072969050.1.
- Deoxyuridine + Phosphate ⇌ 2-Deoxy-D-ribose 1-phosphate + Uracil in the cytosol. Deoxyuridine phosphorylase (EC 2.4.2.4), encoded by WP_072967052.1.
- Deoxyadenosine + Phosphate ⇌ 2-Deoxy-D-ribose 1-phosphate + Adenine in the cytosol. Purine-nucleoside phosphorylase (Deoxyadenosine) (EC 2.4.2.1), encoded by WP_072968338.1.
- Deoxyguanosine + Phosphate ⇌ 2-Deoxy-D-ribose 1-phosphate + Guanine in the cytosol. Purine-nucleoside phosphorylase (Deoxyguanosine) (EC 2.4.2.4), encoded by WP_072968338.1.
- Deoxyinosine + Phosphate ⇌ 2-Deoxy-D-ribose 1-phosphate + Hypoxanthine in the cytosol. Purine-nucleoside phosphorylase (Deoxyinosine) (EC 2.4.2.4), encoded by WP_072968338.1.
- Phosphate + Thymidine ⇌ 2-Deoxy-D-ribose 1-phosphate + Thymine in the cytosol. Thymidine phosphorylase (EC 2.4.2.4), encoded by WP_072967052.1.
- Hypoxanthine + 5-Phospho-alpha-D-ribose 1-diphosphate → IMP + Diphosphate in the cytosol. Hypoxanthine phosphoribosyltransferase (Hypoxanthine) (EC 2.4.2.8), encoded by WP_003867797.1.
- Inosine + Phosphate ⇌ Hypoxanthine + Alpha-D-Ribose 1-phosphate in the cytosol. Purine-nucleoside phosphorylase (Inosine) (EC 2.4.2.15), encoded by WP_072968338.1.
- Adenosine + Phosphate ⇌ Adenine + Alpha-D-Ribose 1-phosphate in the cytosol. Purine-nucleoside phosphorylase (Adenosine) (EC 2.4.2.1), encoded by WP_072968338.1.
- Adenine + 5-Phospho-alpha-D-ribose 1-diphosphate → AMP + Diphosphate in the cytosol. Adenine phosphoribosyltransferase (EC 2.4.2.8), encoded by WP_072969381.1.
- Guanosine + Phosphate ⇌ Guanine + Alpha-D-Ribose 1-phosphate in the cytosol. Purine-nucleoside phosphorylase (Guanosine) (EC 2.4.2.15), encoded by WP_072968338.1.
- Guanine + 5-Phospho-alpha-D-ribose 1-diphosphate → GMP + Diphosphate in the cytosol. Guanine phosphoribosyltransferase (EC 2.4.2.8), encoded by WP_003867797.1 or WP_072969381.1.
- ATP + GMP ⇌ ADP + GDP in the cytosol. Guanylate kinase (GMP:ATP) (EC 2.7.4.8), encoded by WP_072967454.1.
- GMP + H2O → Guanosine + Phosphate in the cytosol. 5'-nucleotidase (GMP) (EC 3.1.3.5), encoded by WP_072966751.1.
- Phosphate + Xanthosine ⇌ Alpha-D-Ribose 1-phosphate + Xanthine in the cytosol. Purine-nucleoside phosphorylase (Xanthosine) (EC 2.4.2.1), encoded by WP_072968338.1.
- Phosphate + Uridine ⇌ Alpha-D-Ribose 1-phosphate + Uracil in the cytosol. Pyrimidine-nucleoside phosphorylase (uracil) (EC 2.4.2.3), encoded by WP_072967052.1.
- 5-Phospho-alpha-D-ribose 1-diphosphate + Uracil → Diphosphate + UMP in the cytosol. Uracil phosphoribosyltransferase (EC 2.4.2.9), encoded by WP_003868400.1 or WP_072966426.1.
- H2O + UMP → Phosphate + Uridine in the cytosol. 5'-nucleotidase (UMP) (EC 3.1.3.5), encoded by WP_072966751.1.
- ATP + Uridine → ADP + H+ + UMP in the cytosol. Uridine kinase  ATPUridine (EC 2.7.1.48), encoded by WP_072968287.1.
- ATP + UMP ⇌ ADP + UDP in the cytosol. UMP kinase (EC 2.7.4.4), encoded by WP_072967592.1 or WP_072967667.1.
- GTP + Uridine → GDP + H+ + UMP in the cytosol. Uridine kinase (GTP:Uridine) (EC 2.7.1.48), encoded by WP_072968287.1.
- 5-Phospho-alpha-D-ribose 1-diphosphate + Xanthine → Diphosphate + Xanthosine 5'-phosphate in the cytosol. Xanthine phosphoribosyltransferase (EC 2.4.2.8), encoded by WP_042834539.1.
- H2O + Xanthosine 5'-phosphate → Phosphate + Xanthosine in the cytosol. 5'-nucleotidase (XMP) (EC 3.1.3.5), encoded by WP_072966751.1.
- ATP + CMP ⇌ ADP + CDP in the cytosol. Cytidylate kinase (CMP) (EC 2.7.4.25), encoded by WP_072967667.1.
- ATP + CDP ⇌ ADP + CTP in the cytosol. Nucleoside-diphosphate kinase (ATP:CDP) (EC 2.7.4.6), encoded by WP_072969271.1.
- CTP + H2O → CDP + H+ + Phosphate in the cytosol. Nucleoside-triphosphatase (CTP) (EC 3.6.1.5), encoded by WP_072967471.1.
- CDP + Reduced thioredoxin → DCDP + H2O + Oxidized thioredoxin in the cytosol. Ribonucleoside-diphosphate reductase (CDP) (EC 1.17.4.1), encoded by WP_072969083.1.
- ATP + DCMP ⇌ ADP + DCDP in the cytosol. Cytidylate kinase (dCMP) (EC 2.7.4.25), encoded by WP_072967667.1.
- ATP + DCDP ⇌ ADP + DCTP in the cytosol. Nucleoside-diphosphate kinase (ATP:dCDP) (EC 2.7.4.6), encoded by WP_072969271.1.
- DCTP + H2O → DCMP + H+ + Diphosphate in the cytosol. Nucleoside triphosphate pyrophosphorylase (dctp) (EC 3.6.1.65), encoded by WP_072966591.1 or WP_072968281.1 or WP_072968795.1.
- DCMP + H2O → Deoxycytidine + Phosphate in the cytosol. 5'-nucleotidase (dCMP) (EC 3.1.3.89), encoded by WP_072966751.1.
- Deoxycytidine + H+ + H2O → Deoxyuridine + Ammonium in the cytosol. Deoxycytidine deaminase (EC 3.5.4.5), encoded by WP_072967047.1.
- ATP + Deoxyuridine → ADP + DUMP + H+ in the cytosol. Deoxyuridine kinase (ATP:Deoxyuridine) (EC 2.7.1.21), encoded by WP_072966411.1.
- DUMP + H2O → Deoxyuridine + Phosphate in the cytosol. 5'-nucleotidase (dUMP) (EC 3.1.3.89), encoded by WP_072966751.1.
- DUMP + 5,10-Methylenetetrahydrofolate → 7,8-Dihydrofolate + DTMP in the cytosol. Thymidylate synthase (EC 2.1.1.45), encoded by WP_072968203.1.
- ATP + DTMP ⇌ ADP + DTDP in the cytosol. DTMP kinase (EC 2.7.4.9), encoded by WP_042834307.1.
- ATP + DTDP ⇌ ADP + DTTP in the cytosol. Nucleoside-diphosphate kinase (ATP:dTDP) (EC 2.7.4.6), encoded by WP_072969271.1.
- DTTP + H2O → DTMP + H+ + Diphosphate in the cytosol. Nucleoside triphosphate pyrophosphorylase (dttp) (EC 3.6.1.19), encoded by WP_072966591.1 or WP_072968795.1.
- DTMP + H2O → Phosphate + Thymidine in the cytosol. 5'-nucleotidase (dTMP) (EC 3.1.3.89), encoded by WP_072966751.1.
- ATP + Thymidine → ADP + DTMP + H+ in the cytosol. Thymidine kinase (ATP:thymidine) (EC 2.7.1.21), encoded by WP_072966411.1.
- ATP + DUMP ⇌ ADP + DUDP in the cytosol. Uridylate kinase (dUMP) (EC 2.7.4.9), encoded by WP_042834307.1 or WP_072967592.1 or WP_072967667.1.
- ATP + DUDP ⇌ ADP + DUTP in the cytosol. Nucleoside-diphosphate kinase (ATP:dUDP) (EC 2.7.4.6), encoded by WP_072969271.1.
- DUTP + H2O → DUMP + H+ + Diphosphate in the cytosol. DUTP diphosphatase (EC 3.6.1.23), encoded by WP_003869126.1 or WP_072966591.1.
- CTP + H2O → CMP + H+ + Diphosphate in the cytosol. Nucleoside triphosphate pyrophosphorylase (ctp) (EC 3.6.1.8), encoded by WP_072968281.1 or WP_072968795.1.
- CTP + Reduced thioredoxin → DCTP + H2O + Oxidized thioredoxin in the cytosol. Ribonucleoside triphosphate reductase  CTP (EC 1.17.4.2), encoded by WP_072969282.1.
- 2 GTP → 2 Diphosphate + Cyclic diguanosine monophosphate in the cytosol. Diguanylate cyclase, encoded by WP_072968463.1 or WP_072968911.1 or WP_072969082.1 or WP_072969426.1 or WP_072969432.1.
- GTP + H+ + H2O → Ammonium + XTP in the cytosol. GTP amine hydrolysis (spontaneous), spontaneous (no gene).
- H2O + XTP → H+ + Diphosphate + Xanthosine 5'-phosphate in the cytosol. Nucleoside triphosphate pyrophosphorylase (xtp) (EC 3.6.1.66), encoded by WP_072967332.1.
- H2O + 5-Phosphoguanylyl(3->5)guanosine → 2 GMP + H+ in the cytosol. Linear diguanylate phosphodiesterase, no gene assigned.
- ATP + GDP ⇌ ADP + GTP in the cytosol. Nucleoside-diphosphate kinase (ATP:GDP) (EC 2.7.4.6), encoded by WP_072969271.1.
- ATP + UDP ⇌ ADP + UTP in the cytosol. Nucleoside-diphosphate kinase (ATP:UDP) (EC 2.7.4.6), encoded by WP_072969271.1.
- H2O + UTP → H+ + Diphosphate + UMP in the cytosol. Nucleoside triphosphate pyrophosphorylase (utp) (EC 3.6.1.8), encoded by WP_072968795.1.
- Reduced thioredoxin + UTP → DUTP + H2O + Oxidized thioredoxin in the cytosol. Ribonucleoside triphosphate reductase  UTP (EC 1.17.4.2), encoded by WP_072969282.1.
- ATP + H+ + Nicotinate D-ribonucleotide ⇌ Deamino-NAD+ + Diphosphate in the cytosol. Nicotinate-nucleotide adenylyltransferase (EC 2.7.7.18), encoded by WP_072969008.1 or WP_072969189.1.
- CMP + H2O → Cytidine + Phosphate in the cytosol. 5'-nucleotidase (CMP) (EC 3.1.3.91), encoded by WP_072966751.1.
- Cytidine + H+ + H2O → Ammonium + Uridine in the cytosol. Cytidine deaminase (EC 3.5.4.5), encoded by WP_072967047.1.
- Cytidine + GTP → CMP + GDP + H+ in the cytosol. Cytidine kinase (GTP) (EC 2.7.1.48), encoded by WP_072968287.1.
- AMP + H2O → Adenosine + Phosphate in the cytosol. 5'-nucleotidase (AMP) (EC 3.1.3.5), encoded by WP_072966751.1.
- Adenosine + ATP → ADP + AMP + H+ in the cytosol. Adenosine kinase (EC 2.7.1.74), encoded by WP_072969563.1.
- GTP + H2O → GDP + H+ + Phosphate in the cytosol. Nucleoside-triphosphatase (GTP) (EC 3.6.5.6), encoded by WP_072967471.1.
- GTP + H2O → GMP + H+ + Diphosphate in the cytosol. Nucleoside triphosphate pyrophosphorylase (gtp) (EC 3.6.1.8), encoded by WP_072968795.1.
- ATP + H2O → AMP + H+ + Diphosphate in the cytosol. Nucleoside triphosphate pyrophosphorylase (atp) (EC 3.6.1.8), encoded by WP_072968795.1.
- ADP + Reduced thioredoxin → DADP + H2O + Oxidized thioredoxin in the cytosol. Ribonucleoside-diphosphate reductase (ADP) (EC 1.17.4.1), encoded by WP_072969083.1.
- ATP + DAMP ⇌ ADP + DADP in the cytosol. Deoxyadenylate kinase (EC 2.7.4.3), encoded by WP_072966358.1 or WP_072969563.1.
- ATP + DADP ⇌ ADP + DATP in the cytosol. Nucleoside-diphosphate kinase (ATP:dADP) (EC 2.7.4.6), encoded by WP_072969271.1.
- DATP + H+ + H2O → DITP + Ammonium in the cytosol. DATP amine hydrolysis (spontaneous), spontaneous (no gene).
- DITP + H2O → DIMP + H+ + Diphosphate in the cytosol. Nucleoside triphosphate pyrophosphorylase (ditp) (EC 3.6.1.66), encoded by WP_072967332.1 or WP_072968795.1.
- DIMP + H2O → Deoxyinosine + Phosphate in the cytosol. 5'-nucleotidase (dIMP), no gene assigned.
- DATP + H2O → DAMP + H+ + Diphosphate in the cytosol. Nucleoside triphosphate pyrophosphorylase (datp) (EC 3.6.1.19), encoded by WP_072968795.1.
- DAMP + H2O → Deoxyadenosine + Phosphate in the cytosol. 5'-nucleotidase (dAMP) (EC 3.1.3.89), encoded by WP_072966751.1.
- GDP + Reduced thioredoxin → DGDP + H2O + Oxidized thioredoxin in the cytosol. Ribonucleoside-diphosphate reductase (GDP) (EC 1.17.4.1), encoded by WP_072969083.1.
- ATP + DGMP ⇌ ADP + DGDP in the cytosol. Deoxyguanylate kinase (dGMP:ATP) (EC 2.7.4.8), encoded by WP_072967454.1.
- ATP + DGDP ⇌ ADP + DGTP in the cytosol. Nucleoside-diphosphate kinase (ATP:dGDP) (EC 2.7.4.6), encoded by WP_072969271.1.
- DGTP + H2O → DGMP + H+ + Diphosphate in the cytosol. Nucleoside triphosphate pyrophosphorylase (dgtp) (EC 3.6.1.19), encoded by WP_072968795.1.
- DGMP + H2O → Deoxyguanosine + Phosphate in the cytosol. 5'-nucleotidase (dGMP) (EC 3.1.3.89), encoded by WP_072966751.1.
- DGTP + H2O → Deoxyguanosine + Inorganic triphosphate in the cytosol. Nucleoside triphosphate tripolyhydrolase (EC 3.1.5.1), encoded by WP_072968328.1.
- Reduced thioredoxin + UDP → DUDP + H2O + Oxidized thioredoxin in the cytosol. Ribonucleoside-diphosphate reductase (UDP) (EC 1.17.4.1), encoded by WP_072969083.1.
- ATP + Reduced thioredoxin → DATP + H2O + Oxidized thioredoxin in the cytosol. Ribonucleoside triphosphate reductase  ATP (EC 1.17.4.2), encoded by WP_072969282.1.
- GTP + Reduced thioredoxin → DGTP + H2O + Oxidized thioredoxin in the cytosol. Ribonucleoside triphosphate reductase  GTP (EC 1.17.4.2), encoded by WP_072969282.1.

Subsystem: Nucleotide Salvage Pathway